Organism: Dialister succinatiphilus YIT 11850
Category: Metabolite Pathway / Metabolic
Propagated by homology from SMP0002044

## Reactions among these elements
1. Glucosamine 6-phosphate => D-glucosamine 6-phosphate

## Proteins
MFS transporter; 4-hydroxy-tetrahydrodipicolinate synthase; Fructokinase; 4-hydroxy-3-methylbut-2-en-1-yl diphosphate synthase (flavodoxin); Dihydroorotase; Pyruvate dehydrogenase

## Genes in the diagram
HMPREF9453_01829, dapA, HMPREF9453_00987, ispG, pyrC, HMPREF9453_00159

## Compounds and other labels in the diagram
Acetic acid; Adenosine diphosphate; Adenosine triphosphate; Ammonium; D-glucosamine 6-phosphate; Glucosamine 6-phosphate; Hydrogen Ion; N-Acetyl-D-Glucosamine 6-Phosphate; N-Acetyl-D-mannosamine 6-phosphate; N-Acetylmannosamine; N-Acetylneuraminic acid; Protein; Pyruvic acid; Water; β-D-fructofuranose 6-phosphate

## Description
The degradation of N-acetylneuraminate begins with its incorporation into the cytosol through a hydrogen symporter. Once inside the cytosol it is degraded by a N-acetylneuraminate lyase resulting in a release of a pyruvic acid and N-acetymannosamine. The latter compound is phosphorylated by an ATP driven N-Acetylmannosamine kinase resulting in the release of an ADP, a hydrogen ion and a N-Acetyl-D-mannosamine 6-phosphate. This phosphorylated compound is then metabolized by a putative N-acetylmannosamine-6-phosphate 2-epimerase resulting in the release of a N-Acetyl-D-glucosamine 6-phosphate. This compound is then deacetylated through a N-acetylglucosamine-6-phosphate deacetylase resulting in the release of an Acetic acid and a glucosamine 6-phosphate This compound can then be deaminated through a glucosamine-6-phosphate deaminase resulting in the release of an ammonium and a beta-D-fructofuranose 6-phosphate which can then be incorporated into the glycolysis pathway.

Pathway: N-Acetylneuraminate, N-Acetylmannosamine, and N-Acetylglucosamine Degradation (SMP0645699)